Transport, Inner Membrane in Aneurinibacillus sp. XH2
Subsystem of KBase model GCF_001439585.2, a genome-scale metabolic model of Aneurinibacillus sp. XH2. It holds 33 reactions and 37 genes.
The model file names no subsystems; reactions are grouped by the subsystem or pathway that their identifiers have in BiGG, VMH, KEGG or MetaCyc, so a group may be only a fragment of its pathway.

1. Cob(1)alamin transport via ABC system (rxn10147_c0), EC 3.6.3.33
   H2O [cytosol] + ATP [cytosol] + Cbl [extracellular space] → ADP [cytosol] + Phosphate [cytosol] + H+ [cytosol] + Cbl [cytosol]
   Genes: ACH33_RS03120

2. D-glucosamine transport via PEP:Pyr PTS (rxn05569_c0)
   Phosphoenolpyruvate [cytosol] + GLUM [extracellular space] ⇌ Pyruvate [cytosol] + D-Glucosamine phosphate [cytosol]
   Genes: ACH33_RS12530

3. D-fructose transport via PEP:Pyr PTS (rxn05560_c0)
   Phosphoenolpyruvate [cytosol] + D-Fructose [extracellular space] ⇌ Pyruvate [cytosol] + D-fructose-1-phosphate [cytosol]
   Genes: ACH33_RS12530

4. mannitol transport via PEP:Pyr PTS (rxn05617_c0)
   Phosphoenolpyruvate [cytosol] + D-Mannitol [extracellular space] ⇌ Pyruvate [cytosol] + D-mannitol-1-phosphate [cytosol]
   Genes: ACH33_RS12530

5. maltose transport via PEP:Pyr PTS (rxn05607_c0)
   Phosphoenolpyruvate [cytosol] + Maltose [extracellular space] ⇌ Pyruvate [cytosol] + maltose-6-phosphate [cytosol]
   Genes: ACH33_RS12530

6. sucrose transport via PEP:Pyr PTS (rxn05655_c0)
   Phosphoenolpyruvate [cytosol] + Sucrose [extracellular space] ⇌ Pyruvate [cytosol] + 6-Phosphosucrose [cytosol]
   Genes: ACH33_RS12530

7. Galactitol transport via PEP:Pyr PTS (rxn05567_c0)
   Phosphoenolpyruvate [cytosol] + Dulcose [extracellular space] ⇌ Pyruvate [cytosol] + Galactitol 1-phosphate [cytosol]
   Genes: ACH33_RS12530 and ACH33_RS16015

8. N-Acetyl-D-glucosamine transport via PEP:Pyr PTS (rxn05485_c0)
   Phosphoenolpyruvate [cytosol] + N-Acetyl-D-glucosamine [extracellular space] ⇌ Pyruvate [cytosol] + N-Acetyl-D-glucosamine 6-phosphate [cytosol]
   Genes: ACH33_RS12745 and ACH33_RS12530

9. arbutin transport via PEP:Pyr PTS (rxn05501_c0)
   Phosphoenolpyruvate [cytosol] + Ursin [extracellular space] ⇌ Pyruvate [cytosol] + Arbutin-6P [cytosol]
   Genes: ACH33_RS12530

10. D-sorbitol transport via PEP:Pyr PTS (rxn10184_c0)
   Phosphoenolpyruvate [cytosol] + Sorbitol [extracellular space] ⇌ Pyruvate [cytosol] + Sorbitol 6-phosphate [cytosol]
   Genes: ACH33_RS12530

11. D-mannose transport via PEP:Pyr PTS (rxn05610_c0)
   Phosphoenolpyruvate [cytosol] + D-Mannose [extracellular space] ⇌ Pyruvate [cytosol] + D-mannose-6-phosphate [cytosol]
   Genes: ACH33_RS12530

12. D-glucose transport via PEP:Pyr PTS (rxn05226_c0)
   D-Glucose [extracellular space] + Phosphoenolpyruvate [cytosol] ⇌ Pyruvate [cytosol] + D-glucose-6-phosphate [cytosol]
   Genes: (ACH33_RS12555 and ACH33_RS12725) or (ACH33_RS12555 and ACH33_RS12530 and ACH33_RS12725)

13. trehalose transport via PEP:Pyr PTS (rxn02005_c0)
   Phosphoenolpyruvate [cytosol] + TRHL [extracellular space] ⇌ Pyruvate [cytosol] + Trehalose 6-phosphate [cytosol]
   Genes: ACH33_RS12530

14. ATP phosphohydrolase (glycerol-3-phosphate-importing) (rxn05158_c0), EC 3.6.3.20, 7.6.2.j
   H2O [cytosol] + ATP [cytosol] + Glycerol-3-phosphate [extracellular space] → ADP [cytosol] + Phosphate [cytosol] + H+ [cytosol] + Glycerol-3-phosphate [cytosol]
   Genes: ACH33_RS00740

15. Na+/glutamate symport (rxn05298_c0)
   L-Glutamate [extracellular space] + Na+ [extracellular space] ⇌ L-Glutamate [cytosol] + Na+ [cytosol]
   Genes: ACH33_RS00985 or ACH33_RS04795

16. nonpolar-amino-acid-transporting ATPase (rxn05161_c0), EC 3.6.3.22
   H2O [cytosol] + ATP [cytosol] + L-Leucine [extracellular space] → ADP [cytosol] + Phosphate [cytosol] + H+ [cytosol] + L-Leucine [cytosol]
   Genes: (ACH33_RS16240 and ACH33_RS14055) or (ACH33_RS16260 and ACH33_RS14075) or (ACH33_RS14065 and ACH33_RS16250) or (ACH33_RS16245 and ACH33_RS14060) or (ACH33_RS14070 and ACH33_RS16255)

17. arginine/ornithine antiporter (rxn10131_c0)
   L-Arginine [extracellular space] + Ornithine [cytosol] ⇌ L-Arginine [cytosol] + Ornithine [extracellular space]
   Genes: ACH33_RS03515

18. nonpolar-amino-acid-transporting ATPase (rxn05219_c0), EC 3.6.3.22
   H2O [cytosol] + ATP [cytosol] + L-Methionine [extracellular space] → ADP [cytosol] + Phosphate [cytosol] + L-Methionine [cytosol] + H+ [cytosol]
   Genes: ACH33_RS09415 and ACH33_RS15125 and ACH33_RS14470 and ACH33_RS08215 and ACH33_RS14475

19. succinate transport via proton symport (2 H) (rxn10154_c0)
   Succinate [extracellular space] + 2 H+ [extracellular space] ⇌ Succinate [cytosol] + 2 H+ [cytosol]
   Genes: ACH33_RS05340

20. spermidine transport via ABC system (rxn05175_c0), EC 3.6.3.31
   H2O [cytosol] + ATP [cytosol] + Spermidine [extracellular space] → ADP [cytosol] + Phosphate [cytosol] + H+ [cytosol] + Spermidine [cytosol]
   Genes: ACH33_RS08955

21. D-methionine transport via ABC system (rxn05183_c0), EC 7.4.2.j
   H2O [cytosol] + ATP [cytosol] + D-Methionine [extracellular space] → ADP [cytosol] + Phosphate [cytosol] + H+ [cytosol] + D-Methionine [cytosol]
   Genes: ACH33_RS09415 and ACH33_RS15125 and ACH33_RS14470 and ACH33_RS08215 and ACH33_RS14475

22. putrescine transport via ABC system (rxn05163_c0), EC 3.6.3.31
   H2O [cytosol] + ATP [cytosol] + Putrescine [extracellular space] → ADP [cytosol] + Phosphate [cytosol] + H+ [cytosol] + Putrescine [cytosol]
   Genes: ACH33_RS08955

23. Fumarate transport via proton symport (2 H) (rxn10152_c0)
   2 H+ [extracellular space] + Fumarate [extracellular space] ⇌ 2 H+ [cytosol] + Fumarate [cytosol]
   Genes: ACH33_RS05340

24. acetoacetate transport via proton symport (rxn05484_c0)
   H+ [extracellular space] + Acetoacetate [extracellular space] ⇌ H+ [cytosol] + Acetoacetate [cytosol]
   Genes: ACH33_RS05730

25. Butyrate transport via proton symport, reversible (rxn05683_c0)
   H+ [extracellular space] + Butyrate [extracellular space] ⇌ H+ [cytosol] + Butyrate [cytosol]
   Genes: ACH33_RS05730

26. Malate transport via proton symport (2 H) (rxn10153_c0)
   2 H+ [extracellular space] + L-Malate [extracellular space] ⇌ 2 H+ [cytosol] + L-Malate [cytosol]
   Genes: ACH33_RS05340

27. monosaccharide-transporting ATPase (rxn05160_c0), EC 3.6.3.17
   H2O [cytosol] + ATP [cytosol] + D-Ribose [extracellular space] → ADP [cytosol] + Phosphate [cytosol] + H+ [cytosol] + D-Ribose [cytosol]
   Genes: ACH33_RS14525 and ACH33_RS14510 and ACH33_RS14515 and ACH33_RS14520

28. nonpolar-amino-acid-transporting ATPase (rxn05179_c0), EC 3.6.3.22
   H2O [cytosol] + ATP [cytosol] + L-Isoleucine [extracellular space] → ADP [cytosol] + Phosphate [cytosol] + H+ [cytosol] + L-Isoleucine [cytosol]
   Genes: (ACH33_RS14055 and ACH33_RS16240) or (ACH33_RS16260 and ACH33_RS14075) or (ACH33_RS14065 and ACH33_RS16250) or (ACH33_RS16245 and ACH33_RS14060) or (ACH33_RS14070 and ACH33_RS16255)

29. Aspartate transport via proton symport (2 H) (rxn10151_c0)
   L-Aspartate [extracellular space] + 2 H+ [extracellular space] ⇌ L-Aspartate [cytosol] + 2 H+ [cytosol]
   Genes: ACH33_RS05340

30. ATP phosphohydrolase (polar-amino-acid-importing) (rxn05155_c0), EC 3.6.3.21, 7.4.2.1
   H2O [cytosol] + ATP [cytosol] + L-Glutamine [extracellular space] → ADP [cytosol] + Phosphate [cytosol] + L-Glutamine [cytosol] + H+ [cytosol]
   Genes: ACH33_RS00795 and ACH33_RS06780 and ACH33_RS00805

31. nonpolar-amino-acid-transporting ATPase (rxn05168_c0), EC 3.6.3.22
   H2O [cytosol] + ATP [cytosol] + L-Valine [extracellular space] → ADP [cytosol] + Phosphate [cytosol] + H+ [cytosol] + L-Valine [cytosol]
   Genes: (ACH33_RS16240 and ACH33_RS14055) or (ACH33_RS16260 and ACH33_RS14075) or (ACH33_RS14065 and ACH33_RS16250) or (ACH33_RS16245 and ACH33_RS14060) or (ACH33_RS14070 and ACH33_RS16255)

32. thiamine transport via ABC system (rxn05177_c0), EC 7.6.2.p
   H2O [cytosol] + ATP [cytosol] + Thiamin [extracellular space] → ADP [cytosol] + Phosphate [cytosol] + H+ [cytosol] + Thiamin [cytosol]
   Genes: ACH33_RS09185 and ACH33_RS09190

33. manganese transport in via proton symport (rxn05618_c0), EC 2.A.55.-.-
   Mn2+ [extracellular space] + H+ [extracellular space] → Mn2+ [cytosol] + H+ [cytosol]

Genes: ACH33_RS03120, ACH33_RS12530, ACH33_RS00740, ACH33_RS00985, ACH33_RS04795, ACH33_RS16240, ACH33_RS14055, ACH33_RS16260, ACH33_RS14075, ACH33_RS14065, ACH33_RS16250, ACH33_RS16245, ACH33_RS14060, ACH33_RS14070, ACH33_RS16255, ACH33_RS03515, ACH33_RS09415, ACH33_RS15125, ACH33_RS14470, ACH33_RS08215, ACH33_RS14475, ACH33_RS05340, ACH33_RS16015, ACH33_RS08955, ACH33_RS12745, ACH33_RS05730, ACH33_RS12555, ACH33_RS12725, ACH33_RS14525, ACH33_RS14510, ACH33_RS14515, ACH33_RS14520, ACH33_RS00795, ACH33_RS06780, ACH33_RS00805, ACH33_RS09185, ACH33_RS09190